MapMan bin: Cell wall organisation > hemicellulose > arabinogalactan > biosynthesis
Species: Zea mays
Database: MapMan bin assignment (PLAZA 5.0)
Identifier: 21.2.5.1
Parent bin: Cell wall organisation > hemicellulose > arabinogalactan
Child terms with annotated genes: Cell wall organisation > hemicellulose > arabinogalactan > biosynthesis > beta-1,3-galactosyltransferase (10); Cell wall organisation > hemicellulose > arabinogalactan > biosynthesis > beta-1,6-galactosyltransferase (6); Cell wall organisation > hemicellulose > arabinogalactan > biosynthesis > beta-1,6-glucuronosyltransferase (1); Cell wall organisation > hemicellulose > arabinogalactan > biosynthesis > beta-1,3-arabinofuranosyltransferase (RAY) (1)

Cell wall organisation > hemicellulose > arabinogalactan > biosynthesis > beta-1,3-galactosyltransferase (10):
LOC100192460 LOC100192541 LOC100192632 LOC100216983 LOC100273262 LOC100274035 LOC100278279 LOC100282742 LOC100285906 ms8

Cell wall organisation > hemicellulose > arabinogalactan > biosynthesis > beta-1,6-galactosyltransferase (6):
LOC100285513, LOC103646246, LOC107546775, LOC109944873, LOC111591367, Zm00001eb092710

Cell wall organisation > hemicellulose > arabinogalactan > biosynthesis > beta-1,6-glucuronosyltransferase (1):
LOC103641024

Cell wall organisation > hemicellulose > arabinogalactan > biosynthesis > beta-1,3-arabinofuranosyltransferase (RAY) (1):
Zm00001eb292730
